Protoporphyrin-IX biosynthesis in Hanstruepera neustonica

Class: Porphyrin-containing compound metabolism. Proteins placed by automatic annotation (unreviewed entries).

Sub-pathway: 5-aminolevulinate from L-glutamyl-tRNA(Glu)
Step 1 of 2: glutamyl-tRNA reductase (EC 1.2.1.70). Genes: hemA (C1T31_00795, A0A2K1E396)
  (S)-4-amino-5-oxopentanoate + tRNA(Glu) + NADP(+) = L-glutamyl-tRNA(Glu) + NADPH + H(+) [RHEA:12344]
Step 2 of 2: glutamate-1-semialdehyde 2,1-aminomutase (EC 5.4.3.8). Genes: hemL (C1T31_05655, A0A2K1E0L0)
  (S)-4-amino-5-oxopentanoate = 5-aminolevulinate [RHEA:14265]

Sub-pathway: coproporphyrinogen-III from 5-aminolevulinate
Step 1 of 4: porphobilinogen synthase (EC 4.2.1.24). Genes: C1T31_00825 (A0A2K1E379)
  2 5-aminolevulinate = porphobilinogen + 2 H2O + H(+) [RHEA:24064]
Step 4 of 4: uroporphyrinogen decarboxylase (EC 4.1.1.37). Genes: hemE (C1T31_00805, A0A2K1E378)
  uroporphyrinogen III + 4 H(+) = coproporphyrinogen III + 4 CO2 [RHEA:19865]

Sub-pathway: protoporphyrinogen-IX from coproporphyrinogen-III (AdoMet route)
Step 1 of 1: coproporphyrinogen dehydrogenase (EC 1.3.98.3). Genes: hemN (C1T31_11980, A0A2K1DWX9)
  coproporphyrinogen III + 2 S-adenosyl-L-methionine = protoporphyrinogen IX + 2 5'-deoxyadenosine + 2 L-methionine + 2 CO2 [RHEA:15425]

Sub-pathway: protoporphyrin-IX from protoporphyrinogen-IX
Step 1 of 1. Genes: C1T31_00770 (A0A2K1E330)
  protoporphyrinogen IX + 3 A = protoporphyrin IX + 3 AH2 [RHEA:62000]
